A KEGG organism pathway
Organism: Marinobacterium aestuarii (Prokaryotes > Bacteria > other Gammaproteobacteria > Marinobacterium)
Genes are placed on KEGG's reference pathway by orthology. The organism may not use every step.

Reaction sequence 1:
(1) Pyruvate + Thiamin diphosphate => 2-(alpha-Hydroxyethyl)thiamine diphosphate. Pyruvate + Thiamin diphosphate <=> 2-(alpha-Hydroxyethyl)thiamine diphosphate + CO2 (R00014, EC 1.2.4.1). Catalysed by pyruvate dehydrogenase E1 component: A8C75_09115, A8C75_05080.
(2) 2-(alpha-Hydroxyethyl)thiamine diphosphate + Enzyme N6-(lipoyl)lysine <=> [Dihydrolipoyllysine-residue acetyltransferase] S-acetyldihydrolipoyllysine + Thiamin diphosphate (R03270, EC 1.2.4.1). Catalysed by pyruvate dehydrogenase E1 component: A8C75_09115, A8C75_05080.
(3) [Dihydrolipoyllysine-residue acetyltransferase] S-acetyldihydrolipoyllysine <=> Acetyl-CoA + Enzyme N6-(dihydrolipoyl)lysine. Acetyl-CoA + Enzyme N6-(dihydrolipoyl)lysine <=> CoA + [Dihydrolipoyllysine-residue acetyltransferase] S-acetyldihydrolipoyllysine (R02569, EC 2.3.1.12). Catalysed by pyruvate dehydrogenase E2 component (dihydrolipoyllysine-residue acetyltransferase): A8C75_05085.
  Alternative to steps 1-3: Pyruvate => Acetyl-CoA. Pyruvate + CoA + NAD+ <=> Acetyl-CoA + CO2 + NADH + H+ (R00209, EC 1.2.1.104). Catalysed by pyruvate dehydrogenase E1 component: A8C75_09115, A8C75_05080; dihydrolipoyl dehydrogenase: A8C75_07520; pyruvate dehydrogenase E2 component (dihydrolipoyllysine-residue acetyltransferase): A8C75_05085.
(4) Enzyme N6-(dihydrolipoyl)lysine <=> Enzyme N6-(lipoyl)lysine. Enzyme N6-(dihydrolipoyl)lysine + NAD+ <=> Enzyme N6-(lipoyl)lysine + NADH + H+ (R07618, EC 1.8.1.4). Catalysed by dihydrolipoyl dehydrogenase: A8C75_07520.

Reaction sequence 2:
(1) Acetyl-CoA <=> Acetyl phosphate. Acetyl-CoA + Orthophosphate <=> CoA + Acetyl phosphate (R00230, EC 2.3.1.8). Catalysed by phosphate acetyltransferase: A8C75_17260.
(2) Acetyl phosphate <=> Acetate. ATP + Acetate <=> ADP + Acetyl phosphate (R00315, EC 2.7.2.1). Catalysed by acetate kinase: A8C75_17265.

Reaction sequence 3:
(1) Phosphoenolpyruvate + CO2 => Oxaloacetate. Orthophosphate + Oxaloacetate <=> H2O + Phosphoenolpyruvate + CO2 (R00345, EC 4.1.1.31). Catalysed by phosphoenolpyruvate carboxylase: A8C75_17290.
(2) Oxaloacetate <=> (S)-Malate. (S)-Malate + NAD+ <=> Oxaloacetate + NADH + H+ (R00342, EC 1.1.1.37). Catalysed by malate dehydrogenase: A8C75_09385, A8C75_07480.

Further reactions:
  (S)-Malate <=> Pyruvate + CO2. (S)-Malate + NADP+ <=> Pyruvate + CO2 + NADPH + H+ (R00216, EC 1.1.1.40). Catalysed by malate dehydrogenase (oxaloacetate-decarboxylating)(NADP+): A8C75_01940.
  Pyruvate <=> Phosphoenolpyruvate. ATP + Pyruvate + H2O <=> AMP + Phosphoenolpyruvate + Orthophosphate (R00199, EC 2.7.9.2). Catalysed by pyruvate, water dikinase: A8C75_09255.
  Phosphoenolpyruvate => Pyruvate. ATP + Pyruvate <=> ADP + Phosphoenolpyruvate (R00200, EC 2.7.1.40). Catalysed by pyruvate kinase: A8C75_12405, A8C75_21235, A8C75_11775, A8C75_16255.
  Acetyl phosphate => Acetate. Acetyl phosphate + H2O <=> Acetate + Orthophosphate (R00317, EC 3.6.1.7). Catalysed by acylphosphatase: A8C75_13185.
  Acetate <=> Acetyl adenylate. ATP + Acetate <=> Diphosphate + Acetyl adenylate (R00316, EC 6.2.1.1). Catalysed by acetyl-CoA synthetase: A8C75_10355, A8C75_04115.
  Acetyl adenylate <=> Acetyl-CoA. Acetyl adenylate + CoA <=> AMP + Acetyl-CoA (R00236, EC 6.2.1.1). Catalysed by acetyl-CoA synthetase: A8C75_10355, A8C75_04115.
  Acetyl-CoA => Acetoacetyl-CoA. 2 Acetyl-CoA <=> CoA + Acetoacetyl-CoA (R00238, EC 2.3.1.9). Catalysed by acetyl-CoA C-acetyltransferase: A8C75_22200, A8C75_10520, A8C75_06910.
  Acetyl-CoA => (S)-Malate. (S)-Malate + CoA <=> Acetyl-CoA + H2O + Glyoxylate (R00472, EC 2.3.3.9). Catalysed by malate synthase: A8C75_01825, A8C75_12400.
  Pyruvate => Oxaloacetate. ATP + Pyruvate + HCO3- <=> ADP + Orthophosphate + Oxaloacetate (R00344, EC 6.4.1.1). Catalysed by pyruvate carboxylase subunit A: A8C75_02425; pyruvate carboxylase subunit B: A8C75_02420.
  Oxaloacetate => Pyruvate. Oxaloacetate <=> Pyruvate + CO2 (R00217, EC 4.1.1.112). Catalysed by oxaloacetate decarboxylase: A8C75_13560.
  Acetyl-CoA => Malonyl-CoA. ATP + Acetyl-CoA + HCO3- <=> ADP + Orthophosphate + Malonyl-CoA (R00742, EC 6.4.1.2). Catalysed by acetyl-CoA carboxylase, biotin carboxylase subunit: A8C75_03520, A8C75_17160; acetyl-CoA carboxylase carboxyl transferase subunit alpha: A8C75_02965; acetyl-CoA carboxylase carboxyl transferase subunit beta: A8C75_12805; acetyl-CoA carboxylase biotin carboxyl carrier protein: A8C75_17155, A8C75_03515.
  Acetyl-CoA <=> Acetate. Acetyl-CoA + Propanoate <=> Acetate + Propanoyl-CoA (R00928, EC 2.8.3.1). Catalysed by propionate CoA-transferase: A8C75_09775.
  Acetyl-CoA => alpha-Isopropylmalate. alpha-Isopropylmalate + CoA <=> Acetyl-CoA + 3-Methyl-2-oxobutanoic acid + H2O (R01213, EC 2.3.3.13). Catalysed by 2-isopropylmalate synthase: A8C75_01765, A8C75_02775.
  (R)-Lactate => Pyruvate. (R)-Lactate + Acceptor <=> Pyruvate + Reduced acceptor (R00297, EC 1.1.99.6). Catalysed by D-lactate dehydrogenase: A8C75_05055.
  Oxaloacetate <=> Phosphoenolpyruvate. ATP + Oxaloacetate <=> ADP + Phosphoenolpyruvate + CO2 (R00341, EC 4.1.1.49). Catalysed by phosphoenolpyruvate carboxykinase (ATP): A8C75_21720.
  Phosphoenolpyruvate => Pyruvate. Nucleoside triphosphate + Pyruvate <=> NDP + Phosphoenolpyruvate (R02320, EC 2.7.1.40). Catalysed by pyruvate kinase: A8C75_12405, A8C75_21235, A8C75_11775, A8C75_16255.
  Oxaloacetate => Pyruvate. Oxaloacetate + 2 Sodium cation <=> Pyruvate + CO2 + 2 Sodium cation (R12212, EC 7.2.4.2). Catalysed by oxaloacetate decarboxylase (Na+ extruding) subunit alpha: A8C75_03495; oxaloacetate decarboxylase (Na+ extruding) subunit gamma: A8C75_03490; carboxybiotin decarboxylase: A8C75_03500.
  (S)-Malate <=> Fumarate. (S)-Malate <=> Fumarate + H2O (R01082, EC 4.2.1.2). Catalysed by fumarate hydratase, class I: A8C75_06050; fumarate hydratase, class II: aspA (A8C75_18390).
  (S)-Malate <=> Oxaloacetate. (S)-Malate + FAD <=> Oxaloacetate + FADH2 (R01257, EC 1.1.5.4). Catalysed by malate dehydrogenase (quinone): A8C75_07165.
  Acetaldehyde <=> Acetate. Acetaldehyde + NAD+ + H2O <=> Acetate + NADH + H+ (R00710, EC 1.2.1.3). Catalysed by aldehyde dehydrogenase (NAD+): A8C75_18000, A8C75_11505, A8C75_00670.
  Acetaldehyde <=> Acetate. Acetaldehyde + NADP+ + H2O <=> Acetate + NADPH + H+ (R00711, EC 1.2.1.-). Catalysed by aldehyde dehydrogenase: A8C75_12600.
  Ethanol <=> Acetaldehyde. Ethanol + NAD+ <=> Acetaldehyde + NADH + H+ (R00754, EC 1.1.1.1). Catalysed by S-(hydroxymethyl)glutathione dehydrogenase / alcohol dehydrogenase: A8C75_13965, A8C75_10535.
  (R)-S-Lactoylglutathione => (R)-Lactate. (R)-S-Lactoylglutathione + H2O <=> Glutathione + (R)-Lactate (R01736, EC 3.1.2.6). Catalysed by hydroxyacylglutathione hydrolase: A8C75_07930, A8C75_19890.
  (R)-Lactaldehyde <=> Methylglyoxal. (R)-Lactaldehyde + NAD+ <=> Methylglyoxal + NADH + H+ (R02527, EC 1.1.1.79). Catalysed by glyoxylate/hydroxypyruvate reductase: A8C75_06530.
  Methylglyoxal => Pyruvate. Methylglyoxal + NAD+ + H2O <=> Pyruvate + NADH + H+ (R00203, EC 1.2.1.22). Catalysed by lactaldehyde dehydrogenase / glycolaldehyde dehydrogenase: A8C75_13430.
  (S)-Lactaldehyde => (S)-Lactate. (S)-Lactaldehyde + NAD+ + H2O <=> (S)-Lactate + NADH + H+ (R01446, EC 1.2.1.22). Catalysed by lactaldehyde dehydrogenase / glycolaldehyde dehydrogenase: A8C75_13430.
  (R)-S-Lactoylglutathione <=> Methylglyoxal. (R)-S-Lactoylglutathione <=> Glutathione + Methylglyoxal (R02530, EC 4.4.1.5). Catalysed by lactoylglutathione lyase: A8C75_17920, A8C75_03220.
  Ethanol <=> Acetaldehyde. Ethanol + 2 Ferricytochrome c <=> 2 Ferrocytochrome c + Acetaldehyde + 2 H+ (R05198, EC 1.1.2.8). Catalysed by alcohol dehydrogenase (cytochrome c): A8C75_12620, A8C75_10220.

This pathway is Pyruvate metabolism - Marinobacterium aestuarii.
KEGG pathway mars00620
Class: Metabolism > Carbohydrate metabolism

Modules complete in this genome:
  Phosphate acetyltransferase-acetate kinase pathway, acetyl-CoA => acetate (M00579)
  CAM (Crassulacean acid metabolism), dark (M00168)
  Pyruvate oxidation, pyruvate => acetyl-CoA (M00307)
